Pathway: Starch and sucrose metabolism - Mixta hanseatica
KEGG pathway mhan00500
Organism: Mixta hanseatica (Prokaryotes > Bacteria > Enterobacteria > Mixta)
The steps and any description are KEGG's general ones. This genome's genes are matched to them by orthology.
Class: Metabolism > Carbohydrate metabolism

[Trehalose biosynthesis, D-glucose-1P => trehalose (module M00565, complete in this genome)]
(1) D-Glucose 1-phosphate => ADP-glucose. ATP + D-Glucose 1-phosphate <=> Diphosphate + ADP-glucose (R00948, EC 2.7.7.27). Catalysed by glucose-1-phosphate adenylyltransferase: glgC (K6958_01440).
(2) ADP-glucose => Amylose. ADP-glucose + Amylose <=> ADP + Amylose (R02421, EC 2.4.1.21). Catalysed by starch synthase: glgA (K6958_01445).
(3) Amylose <=> Starch (R02110, EC 2.4.1.18). Catalysed by 1,4-alpha-glucan branching enzyme: glgB (K6958_01430).
(4) Starch => Maltodextrin. Starch + n H2O <=> (n+1) Maltodextrin (R11261, EC 3.2.1.68). Catalysed by isoamylase: glgX (K6958_12360).
(5) Maltodextrin <=> 1-alpha-D-[(1->4)-alpha-D-Glucosyl](n-1)-alpha-D-glucopyranoside (R01824, EC 5.4.99.15). Catalysed by (1->4)-alpha-D-glucan 1-alpha-D-glucosylmutase: treY (K6958_12355).
(6) 1-alpha-D-[(1->4)-alpha-D-Glucosyl](n-1)-alpha-D-glucopyranoside => alpha,alpha-Trehalose. 1-alpha-D-[(1->4)-alpha-D-Glucosyl](n-1)-alpha-D-glucopyranoside + H2O <=> alpha,alpha-Trehalose + Maltodextrin (R11256, EC 3.2.1.141). Catalysed by maltooligosyltrehalose trehalohydrolase: treZ (K6958_12350).

[Glycogen degradation, glycogen => glucose-6P (module M00855, complete in this genome)]
(1) Starch => D-Glucose 1-phosphate. Starch + Orthophosphate <=> Amylose + D-Glucose 1-phosphate (R02111, EC 2.4.1.1). Catalysed by glycogen phosphorylase: glgP (K6958_01450), malP (K6958_01580); 4-alpha-glucanotransferase: malQ (K6958_01585); glycogen debranching enzyme: glgX (K6958_01435).
(2) D-Glucose 1-phosphate <=> D-Glucose 6-phosphate (R08639, EC 5.4.2.2). Catalysed by phosphoglucomutase: pgm (K6958_06765).

[Further reactions]
  D-Glucose 1-phosphate => UDP-glucose. UTP + D-Glucose 1-phosphate <=> Diphosphate + UDP-glucose (R00289, EC 2.7.7.9). Catalysed by UTP--glucose-1-phosphate uridylyltransferase: galU (K6958_11390), galF (K6958_13180).
  D-Glucose => D-Glucose 6-phosphate. ATP + D-Glucose <=> ADP + D-Glucose 6-phosphate (R00299, EC 2.7.1.2). Catalysed by glucokinase: glk (K6958_14405).
  alpha,alpha-Trehalose => D-Glucose. alpha,alpha-Trehalose + H2O <=> 2 D-Glucose (R00010, EC 3.2.1.28). Catalysed by alpha,alpha-trehalase: treA (K6958_09330).
  D-Glucose 6-phosphate <=> D-Fructose 6-phosphate (R00771, EC 5.3.1.9). Catalysed by glucose-6-phosphate isomerase: pgi (K6958_18645).
  UDP-glucose + D-Glucose 6-phosphate => alpha,alpha'-Trehalose 6-phosphate. UDP-glucose + alpha-D-Glucose 6-phosphate <=> UDP + alpha,alpha'-Trehalose 6-phosphate (R02737, EC 2.4.1.15). Catalysed by trehalose 6-phosphate synthase: otsA (K6958_12215).
  alpha,alpha'-Trehalose 6-phosphate => D-Glucose + D-Glucose 6-phosphate. H2O + alpha,alpha'-Trehalose 6-phosphate <=> D-Glucose + D-Glucose 6-phosphate (R00837, EC 3.2.1.93). Catalysed by trehalose-6-phosphate hydrolase: treC (K6958_02755), treC (K6958_03490).
  alpha,alpha'-Trehalose 6-phosphate => alpha,alpha-Trehalose. alpha,alpha'-Trehalose 6-phosphate + H2O <=> alpha,alpha-Trehalose + Orthophosphate (R02778, EC 3.1.3.12). Catalysed by trehalose 6-phosphate phosphatase: otsB (K6958_12220).
  alpha,alpha-Trehalose => alpha,alpha'-Trehalose 6-phosphate. alpha,alpha-Trehalose + Protein N(pi)-phospho-L-histidine <=> alpha,alpha'-Trehalose 6-phosphate + Protein histidine (R02780, EC 2.7.1.201). Catalysed by sugar PTS system EIIA component: crr (K6958_14535); trehalose PTS system EIIBC or EIIBCA component: treB (K6958_03495).
  Cellobiose => D-Glucose. Cellobiose + H2O <=> 2 D-Glucose (R00306, EC 3.2.1.21). Catalysed by beta-glucosidase: bglX (K6958_07285).
  Cellobiose => 6-Phospho-beta-D-glucosyl-(1,4)-D-glucose. Protein N(pi)-phospho-L-histidine + Cellobiose <=> Protein histidine + 6-Phospho-beta-D-glucosyl-(1,4)-D-glucose (R11172, EC 2.7.1.205). Catalysed by cellobiose PTS system EIIA component: K6958_16710; cellobiose PTS system EIIB component: K6958_10765, K6958_16695; cellobiose PTS system EIIC component: K6958_10760, K6958_16705.
  6-Phospho-beta-D-glucosyl-(1,4)-D-glucose => D-Glucose 6-phosphate + D-Glucose. 6-Phospho-beta-D-glucosyl-(1,4)-D-glucose + H2O <=> D-Glucose + D-Glucose 6-phosphate (R00839, EC 3.2.1.86). Catalysed by 6-phospho-beta-glucosidase: K6958_10755, ascB (K6958_14335), K6958_16815, K6958_16700.
  Cellodextrin => Cellobiose + D-Glucose. Cellodextrin + (n-2) H2O <=> (n-2) D-Glucose + Cellobiose (R02887, EC 3.2.1.21). Catalysed by beta-glucosidase: bglX.
  Maltose => D-Glucose. Maltose + H2O <=> 2 D-Glucose (R00028, EC 3.2.1.20). Catalysed by alpha-glucosidase: K6958_07650, K6958_15045.
  Maltose => Maltose 6'-phosphate. Protein N(pi)-phospho-L-histidine + Maltose <=> Protein histidine + Maltose 6'-phosphate (R04111, EC 2.7.1.208). Catalysed by sugar PTS system EIIA component: crr; maltose/glucose PTS system EIICB component: K6958_11095.
  Maltose => D-Glucose + Amylose. Amylose + n D-Glucose <=> n Maltose (R05196, EC 2.4.1.25). Catalysed by 4-alpha-glucanotransferase: malQ.
  Dextrin => D-Glucose. Dextrin + H2O <=> D-Glucose + Dextrin (R01791, EC 3.2.1.10). Catalysed by oligo-1,6-glucosidase: K6958_07655.
  Sucrose => D-Glucose + D-Fructose. Sucrose + H2O <=> D-Fructose + D-Glucose (R00801, EC 3.2.1.10, 3.2.1.20, 3.2.1.26). Catalysed by oligo-1,6-glucosidase: K6958_07655; alpha-glucosidase: K6958_07650, K6958_15045; beta-fructofuranosidase: K6958_15785, K6958_18465.
  D-Fructose => D-Fructose 6-phosphate. ATP + D-Fructose <=> ADP + D-Fructose 6-phosphate (R00760, EC 2.7.1.4). Catalysed by fructokinase: mak (K6958_05715), K6958_15780, K6958_18450.
  Sucrose => Sucrose 6-phosphate. Sucrose + Protein N(pi)-phospho-L-histidine <=> Sucrose 6-phosphate + Protein histidine (R00811, EC 2.7.1.211). Catalysed by sucrose PTS system EIIBCA or EIIBC component: K6958_18460.
  Sucrose 6-phosphate => D-Fructose + D-Glucose 6-phosphate. Sucrose 6-phosphate + H2O <=> D-Fructose + D-Glucose 6-phosphate (R03921, EC 3.2.1.26). Catalysed by beta-fructofuranosidase: K6958_15785, K6958_18465.
  Isomaltose => D-Glucose. Isomaltose + H2O <=> alpha-D-Glucose + D-Glucose (R01718, EC 3.2.1.10). Catalysed by oligo-1,6-glucosidase: K6958_07655.
  UDP-glucose => Cellulose. UDP-glucose + Cellulose <=> UDP + Cellulose (R02889, EC 2.4.1.12). Catalysed by cellulose synthase (UDP-forming): bcsA (K6958_00710).
  beta-D-Glucoside => D-Glucose. beta-D-Glucoside + H2O <=> D-Glucose + ROH (R03527, EC 3.2.1.21). Catalysed by beta-glucosidase: bglX.

[Compounds on the reference map, across all species]
UDP-glucose; D-Glucose; D-Fructose 6-phosphate; Sucrose; D-Glucose 6-phosphate; D-Fructose; D-Glucose 1-phosphate; Cellobiose; Maltose; Isomaltose; Starch; Dextran; GDP-glucose; ADP-glucose; CDP-glucose; beta-D-Glucose 1-phosphate; alpha,alpha'-Trehalose 6-phosphate; Amylose; Dextrin; Cellulose; beta-D-Glucoside; 1,3-beta-D-Glucan; Cyclomaltodextrin; alpha,alpha-Trehalose; alpha-D-Glucose 1,6-bisphosphate; Levanbiose; Cellodextrin; Maltodextrin; Sucrose 6'-phosphate; Maltose 6'-phosphate; (2,1-beta-D-Fructosyl)n; 6-Phospho-beta-D-glucosyl-(1,4)-D-glucose; 3-Ketosucrose; Levan; 1-alpha-D-[(1->4)-alpha-D-Glucosyl](n-1)-alpha-D-glucopyranoside; Sucrose 6-phosphate; alpha-Maltose 1-phosphate

[Modules complete in this genome]
  Trehalose biosynthesis, D-glucose-1P => trehalose (M00565)
  Glycogen degradation, glycogen => glucose-6P (M00855)
  Glycogen biosynthesis, glucose-1P => glycogen/starch (M00854)

[Related pathways]
  Glycolysis / Gluconeogenesis; Amino sugar and nucleotide sugar metabolism
